One subsystem of KBase model GCF_000009725.1, a genome-scale metabolic model of Synechocystis sp. PCC 6803: 7 reactions and 4 genes.
The model file names no subsystems; reactions are grouped by the subsystem or pathway that their identifiers have in BiGG, VMH, KEGG or MetaCyc, so a group may be only a fragment of its pathway.

reaction | equation | compartment | EC | gene rule | PMID
5-methyltetrahydrofolate:NADP+ oxidoreductase | NADP + 5-Methyltetrahydrofolate <-> NADPH + H+ + 5-10-Methylenetetrahydrofolate | cytosol | 1.5.1.20 | SGL_RS07805 | -
5,10-methylenetetrahydrofolate:NADP+ oxidoreductase | NADP + 5-10-Methylenetetrahydrofolate <-> NADPH + 5-10-Methenyltetrahydrofolate | cytosol | 1.5.1.5 | SGL_RS13155 | -
5,10-Methenyltetrahydrofolate 5-hydrolase(decyclizing) | H2O + 5-10-Methenyltetrahydrofolate <-> H+ + 10-Formyltetrahydrofolate | cytosol | 3.5.4.9 | SGL_RS13155 | -
5-methyltetrahydrofolate:NAD+ oxidoreductase | NAD + 5-Methyltetrahydrofolate <-> NADH + H+ + 5-10-Methylenetetrahydrofolate | cytosol | 1.5.1.20 | SGL_RS07805 | -
5-Formyltetrahydrofolate cyclo-ligase (ADP-forming) | ATP + 5-Formyltetrahydrofolate -> ADP + Phosphate + 5-10-Methenyltetrahydrofolate | cytosol | 6.3.3.2 | SGL_RS04360 | -
5,6,7,8-Tetrahydrofolate:NADP+ oxidoreductase | NADP + Tetrahydrofolate <-> NADPH + H+ + Dihydrofolate | cytosol | 1.5.1.3 | SGL_RS07840 | -
Dihydrofolate:NADP+ oxidoreductase | NADP + Dihydrofolate <-> NADPH + H+ + Folate | cytosol | 1.5.1.3 | SGL_RS07840 | -

Subsystem: One carbon pool by folate